Organism: Ananas comosus
Source: MapMan bin assignment (PLAZA 5.0)

Genes assigned to this bin (2):
- LOC109703812 (hydroxycinnamoyltransferase 1-like)
- Aco011573

MapMan bin: Cell wall organisation > lignin > monolignol biosynthesis > hydroxycinnamoyl-CoA:quinate/shikimate O-hydroxycinnamoyltransferase (HCT)
Identifier: 21.6.1.1
Parent bin: Cell wall organisation > lignin > monolignol biosynthesis
